L-methionine biosynthesis via de novo pathway in Spirosoma linguale DSM 74

Class: Amino-acid biosynthesis. Proteins placed by automatic annotation (unreviewed entries).

Sub-pathway: L-homocysteine from O-succinyl-L-homoserine
Step 1 of 1. Genes: metZ (Slin_1699, D2QQ12)
  O-succinyl-L-homoserine + hydrogen sulfide = L-homocysteine + succinate [RHEA:27826]

Sub-pathway: L-homoserine from L-aspartate
Step 1 of 3: aspartate kinase (EC 2.7.2.4). Genes: Slin_5565 (D2QRU9), Slin_5632 (D2QS15)
  L-aspartate + ATP = 4-phospho-L-aspartate + ADP [RHEA:23776]
Step 1 of 3: aspartate kinase (EC 2.7.2.4); homoserine dehydrogenase (EC 1.1.1.3). Genes: Slin_4514 (D2QMT1)
  L-aspartate + ATP = 4-phospho-L-aspartate + ADP [RHEA:23776]
  L-homoserine + NAD(+) = L-aspartate 4-semialdehyde + NADH + H(+) [RHEA:15757]
  L-homoserine + NADP(+) = L-aspartate 4-semialdehyde + NADPH + H(+) [RHEA:15761]
Step 2 of 3: aspartate-semialdehyde dehydrogenase (EC 1.2.1.11). Genes: asd (Slin_5364, D2QEY8)
  L-aspartate 4-semialdehyde + phosphate + NADP(+) = 4-phospho-L-aspartate + NADPH + H(+) [RHEA:24284]

Sub-pathway: L-methionine from L-homocysteine (MetE route)
Step 1 of 1: 5-methyltetrahydropteroyltriglutamate--homocysteine S-methyltransferase (EC 2.1.1.14). Genes: metE (Slin_4522, D2QMT9)
  5-methyltetrahydropteroyltri-L-glutamate + L-homocysteine = tetrahydropteroyltri-L-glutamate + L-methionine [RHEA:21196]

Sub-pathway: L-methionine from L-homocysteine (MetH route)
Step 1 of 1: methionine synthase (EC 2.1.1.13). Genes: Slin_4250 (D2QKR8)
  (6S)-5-methyl-5,6,7,8-tetrahydrofolate + L-homocysteine = (6S)-5,6,7,8-tetrahydrofolate + L-methionine [RHEA:11172]

Sub-pathway: O-acetyl-L-homoserine from L-homoserine
Step 1 of 1: homoserine O-acetyltransferase (EC 2.3.1.31). Genes: metXA (Slin_0218, D2QCH2)
  L-homoserine + acetyl-CoA = O-acetyl-L-homoserine + CoA [RHEA:13701]
